Organism: Lactuca sativa
Source: MapMan bin assignment (PLAZA 5.0)

Genes assigned to this bin (86):
Lsat_1_v5_gn_0_21801, Lsat_1_v5_gn_0_36361, Lsat_1_v5_gn_0_601, Lsat_1_v5_gn_1_102340, Lsat_1_v5_gn_1_102361, Lsat_1_v5_gn_1_14501, Lsat_1_v5_gn_1_15321, Lsat_1_v5_gn_1_33040, Lsat_1_v5_gn_1_6441, Lsat_1_v5_gn_1_6501, Lsat_1_v5_gn_1_65761, Lsat_1_v5_gn_1_65780, Lsat_1_v5_gn_1_65800, Lsat_1_v5_gn_1_65880, Lsat_1_v5_gn_1_7541, Lsat_1_v5_gn_1_7760, Lsat_1_v5_gn_2_110301, Lsat_1_v5_gn_2_111821, Lsat_1_v5_gn_2_111921, Lsat_1_v5_gn_2_112180, Lsat_1_v5_gn_2_130741, Lsat_1_v5_gn_2_70640, Lsat_1_v5_gn_2_89920, Lsat_1_v5_gn_2_90281, Lsat_1_v5_gn_2_93321,
Lsat_1_v5_gn_2_98180, Lsat_1_v5_gn_3_120640, Lsat_1_v5_gn_3_134681, Lsat_1_v5_gn_3_134900, Lsat_1_v5_gn_3_30640, Lsat_1_v5_gn_3_36000, Lsat_1_v5_gn_3_36661, Lsat_1_v5_gn_3_36681, Lsat_1_v5_gn_3_42860, Lsat_1_v5_gn_3_43421, Lsat_1_v5_gn_3_62800, Lsat_1_v5_gn_3_75340, Lsat_1_v5_gn_3_81820, Lsat_1_v5_gn_3_97021, Lsat_1_v5_gn_4_103221, Lsat_1_v5_gn_4_103241, Lsat_1_v5_gn_4_10400, Lsat_1_v5_gn_4_1060, Lsat_1_v5_gn_4_108241, Lsat_1_v5_gn_4_114440, Lsat_1_v5_gn_4_116540, Lsat_1_v5_gn_4_134700, Lsat_1_v5_gn_4_13881, Lsat_1_v5_gn_4_14100, Lsat_1_v5_gn_4_173601,
Lsat_1_v5_gn_4_173641, Lsat_1_v5_gn_4_37340, Lsat_1_v5_gn_4_47080, Lsat_1_v5_gn_4_71361, Lsat_1_v5_gn_4_81480, Lsat_1_v5_gn_4_821, Lsat_1_v5_gn_4_861, Lsat_1_v5_gn_4_920, Lsat_1_v5_gn_5_103840, Lsat_1_v5_gn_5_109681, Lsat_1_v5_gn_5_111061, Lsat_1_v5_gn_5_144220, Lsat_1_v5_gn_5_23501, Lsat_1_v5_gn_6_105061, Lsat_1_v5_gn_6_107221, Lsat_1_v5_gn_6_109820, Lsat_1_v5_gn_6_110140, Lsat_1_v5_gn_6_110160, Lsat_1_v5_gn_6_111621, Lsat_1_v5_gn_7_19860, Lsat_1_v5_gn_7_27060, Lsat_1_v5_gn_7_31860, Lsat_1_v5_gn_7_6780, Lsat_1_v5_gn_7_71620, Lsat_1_v5_gn_7_84161,
Lsat_1_v5_gn_8_35560, Lsat_1_v5_gn_8_7760, Lsat_1_v5_gn_9_25680, Lsat_1_v5_gn_9_27060, Lsat_1_v5_gn_9_31261, Lsat_1_v5_gn_9_53801, Lsat_1_v5_gn_9_60601, Lsat_1_v5_gn_9_65841, Lsat_1_v5_gn_9_65900, Lsat_1_v5_gn_9_75300, Lsat_1_v5_gn_9_98120

MapMan bin: RNA biosynthesis > transcriptional regulation > transcription factor (MADS/AGL)
Identifier: 15.5.14
Parent bin: RNA biosynthesis > transcriptional regulation
